Organism: Cellulomonas uda. Proteins placed by automatic annotation (unreviewed entries).

Member: D-alanine--D-alanine ligase (EC 6.3.2.4). Genes: ddl (CUD01_01970, A0A4Y3K6W1), ddlA (CUD01_15880, A0A4Y3KCN6)
  2 D-alanine + ATP = D-alanyl-D-alanine + ADP + phosphate + H(+) [RHEA:11224]
Member: UDP-N-acetylmuramate dehydrogenase (EC 1.3.1.98). Genes: murB (CUD01_24570, A0A4Y3KDG8)
  UDP-N-acetyl-alpha-D-muramate + NADP(+) = UDP-N-acetyl-3-O-(1-carboxyvinyl)-alpha-D-glucosamine + NADPH + H(+) [RHEA:12248]
Member: glutamate racemase (EC 5.1.1.3). Genes: murI (CUD01_17510, A0A4Y3KBD1)
  L-glutamate = D-glutamate [RHEA:12813]
Member: UDP-N-acetylmuramoyl-L-alanine--D-glutamate ligase (EC 6.3.2.9). Genes: murD (CUD01_05730, A0A4Y3K6K9)
  UDP-N-acetyl-alpha-D-muramoyl-L-alanine + D-glutamate + ATP = UDP-N-acetyl-alpha-D-muramoyl-L-alanyl-D-glutamate + ADP + phosphate + H(+) [RHEA:16429]
Member: UDP-N-acetylglucosamine 1-carboxyvinyltransferase (EC 2.5.1.7). Genes: murA (CUD01_02060, A0A4Y3K735)
  phosphoenolpyruvate + UDP-N-acetyl-alpha-D-glucosamine = UDP-N-acetyl-3-O-(1-carboxyvinyl)-alpha-D-glucosamine + phosphate [RHEA:18681]
Member: UDP-N-acetylmuramate--L-alanine ligase (EC 6.3.2.8). Genes: murC (CUD01_05700, A0A4Y3K8T8)
  UDP-N-acetyl-alpha-D-muramate + L-alanine + ATP = UDP-N-acetyl-alpha-D-muramoyl-L-alanine + ADP + phosphate + H(+) [RHEA:23372]
Member: UDP-N-acetylmuramoyl-tripeptide--D-alanyl-D-alanine ligase (EC 6.3.2.10). Genes: murF (CUD01_05750, A0A4Y3K6G1)
  D-alanyl-D-alanine + UDP-N-acetyl-alpha-D-muramoyl-L-alanyl-gamma-D-glutamyl-meso-2,6-diaminopimelate + ATP = UDP-N-acetyl-alpha-D-muramoyl-L-alanyl-gamma-D-glutamyl-meso-2,6-diaminopimeloyl-D-alanyl-D-alanine + ADP + phosphate + H(+) [RHEA:28374]
Member: phospho-N-acetylmuramoyl-pentapeptide-transferase (EC 2.7.8.13). Genes: mraY (CUD01_05740, A0A4Y3KBB7)
  UDP-N-acetyl-alpha-D-muramoyl-L-alanyl-gamma-D-glutamyl-meso-2,6-diaminopimeloyl-D-alanyl-D-alanine + di-trans,octa-cis-undecaprenyl phosphate = di-trans,octa-cis-undecaprenyl diphospho-N-acetyl-alpha-D-muramoyl-L-alanyl-D-glutamyl-meso-2,6-diaminopimeloyl-D-alanyl-D-alanine + UMP [RHEA:28386]
Member: undecaprenyldiphospho-muramoylpentapeptide beta-N-acetylglucosaminyltransferase (EC 2.4.1.227). Genes: murG (CUD01_05710, A0A4Y3K856)
  di-trans,octa-cis-undecaprenyl diphospho-N-acetyl-alpha-D-muramoyl-L-alanyl-D-glutamyl-meso-2,6-diaminopimeloyl-D-alanyl-D-alanine + UDP-N-acetyl-alpha-D-glucosamine = di-trans,octa-cis-undecaprenyl diphospho-[N-acetyl-alpha-D-glucosaminyl-(1->4)]-N-acetyl-alpha-D-muramoyl-L-alanyl-D-glutamyl-meso-2,6-diaminopimeloyl-D-alanyl-D-alanine + UDP + H(+) [RHEA:31227]
Other members. Genes: murE (CUD01_05760, A0A4Y3K857), CUD01_22010 (A0A4Y3KCS4)

Pathway: peptidoglycan biosynthesis (cell wall biogenesis) in Cellulomonas uda.
